# beta-Alanine metabolism - Varunaivibrio sulfuroxidans
KEGG pathway vsu00410
Organism: Varunaivibrio sulfuroxidans (Prokaryotes > Bacteria > Alphaproteobacteria > Varunaivibrio)
Projected from a reference pathway through KEGG orthologs, so not all of it need apply to this organism.
Class: Metabolism > Metabolism of other amino acids

Reactions
  3-Oxopropanoate => Acetyl-CoA. 3-Oxopropanoate + CoA + NAD+ <=> Acetyl-CoA + CO2 + NADH + H+ (R00705, EC 1.2.1.18, 1.2.1.27). Catalysed by malonate-semialdehyde dehydrogenase (acetylating) / methylmalonate-semialdehyde dehydrogenase: P3M64_00275.
  3-Oxopropanoate => Acetyl-CoA. 3-Oxopropanoate + CoA + NADP+ <=> Acetyl-CoA + CO2 + NADPH + H+ (R00706, EC 1.2.1.18). Catalysed by malonate-semialdehyde dehydrogenase (acetylating) / methylmalonate-semialdehyde dehydrogenase: P3M64_00275.
  3-Oxopropanoate <=> beta-Alanine. L-Alanine + 3-Oxopropanoate <=> Pyruvate + beta-Alanine (R00907, EC 2.6.1.18). Catalysed by beta-alanine--pyruvate transaminase: P3M64_00250.
  beta-Alanine => Pantothenate. ATP + (R)-Pantoate + beta-Alanine <=> AMP + Diphosphate + Pantothenate (R02473, EC 6.3.2.1). Catalysed by pantoate--beta-alanine ligase: panC (P3M64_08620).
  Malonyl-CoA => Acetyl-CoA. Malonyl-CoA <=> Acetyl-CoA + CO2 (R00233, EC 4.1.1.9). Catalysed by malonyl-CoA decarboxylase: P3M64_03445.
  3-Aminopropanal => beta-Alanine. 3-Aminopropanal + NAD+ + H2O <=> beta-Alanine + NADH + H+ (R00904, EC 1.2.1.3). Catalysed by aldehyde dehydrogenase (NAD+): P3M64_04155.
  4-Aminobutyraldehyde => 4-Aminobutanoate. 4-Aminobutyraldehyde + NAD+ + H2O <=> 4-Aminobutanoate + NADH + H+ (R02549, EC 1.2.1.3). Catalysed by aldehyde dehydrogenase (NAD+): P3M64_04155.
